cwINV6
Organism: Arabidopsis thaliana

Receptors in cell-cell communication lists:
AT1G11820: listed by PlantPhoneDB; from STRING
AT1G66250: listed by PlantPhoneDB; from STRING
AT2G01630: listed by PlantPhoneDB; from STRING
AT3G13560: listed by PlantPhoneDB; from STRING
AT4G31140: listed by PlantPhoneDB; from STRING
AT5G58090: listed by PlantPhoneDB; from STRING